A KEGG organism pathway
Organism: Anaerocolumna sedimenticola (Prokaryotes > Bacteria > Clostridia > Anaerocolumna)
The steps and any description are KEGG's general ones. This genome's genes are matched to them by orthology.

Genes
  Ana3638_17925: 5-formyltetrahydrofolate cyclo-ligase [K01934; EC 6.3.3.2]
  Ana3638_21620: dihydrofolate reductase [K00287; EC 1.5.1.3]
  Ana3638_11285: aminotransferase class I/II-fold pyridoxal phosphate-dependent enzyme [K00600; EC 2.1.2.1]
  Ana3638_11505: dihydropteroate synthase [K00548; EC 2.1.1.13]

This pathway is Folate transport and metabolism - Anaerocolumna sedimenticola.
KEGG pathway anr04981
Class: Organismal Systems > Digestive system
